One subsystem of 10089 (GEMsforTrophicLevels), a genome-scale metabolic model of Mus caroli: 57 reactions and 3 genes.

1. HMR_2591, EC 2.3.1.21
   CoA + O-acetylcarnitine <=> acetyl-CoA + L-carnitine  (cytosol)
   Genes: Cpt1b or Cpt1a or Cpt1c
   Evidence: PMID 14598172, 2351134, 6361812, 8132483

2. HMR_0159, EC 2.3.1.21
   butyryl-CoA + L-carnitine <=> CoA + O-butanoylcarnitine  (cytosol)
   Genes: Cpt1b or Cpt1a or Cpt1c
   Evidence: PMID 12133002, 4475632, 5810070

3. HMR_2594, EC 2.3.1.21
   CoA + O-propanoylcarnitine <=> L-carnitine + propanoyl-CoA  (cytosol)
   Genes: Cpt1b or Cpt1a or Cpt1c
   Evidence: PMID 12133002, 4475632, 5810070

4. HMR_2599, EC 2.3.1.21
   CoA + malonyl-carnitin <=> L-carnitine + malonyl-CoA  (cytosol)
   Genes: Cpt1b or Cpt1a or Cpt1c
   Evidence: PMID 1735445, 1988962, 2355017, 6361812, 7892212

5. Carnitine O-Palmitoyltransferase, EC 2.3.1.21
   CoA + dodecanoylcarnitine <=> lauroyl-CoA + L-carnitine  (cytosol)
   Genes: Cpt1b or Cpt1a or Cpt1c

6. HMR_2605, EC 2.3.1.21
   CoA + tridecanoylcarnitine <=> L-carnitine + tridecanoyl-CoA  (cytosol)
   Genes: Cpt1b or Cpt1a or Cpt1c

7. Carnitine O-Palmitoyltransferase, EC 2.3.1.21
   CoA + tetradecanoylcarnitine <=> L-carnitine + myristoyl-CoA  (cytosol)
   Genes: Cpt1b or Cpt1a or Cpt1c

8. Carnitine O-Palmitoyltransferase, EC 2.3.1.21
   (9E)-tetradecenoyl-CoA + L-carnitine <=> CoA + tetradecenoylcarnitine(5)  (cytosol)
   Genes: Cpt1b or Cpt1a or Cpt1c

9. HMR_2614, EC 2.3.1.21
   (7Z)-tetradecenoyl-CoA + L-carnitine <=> CoA + tetradecenoylcarnitine(7)  (cytosol)
   Genes: Cpt1b or Cpt1a or Cpt1c

10. Carnitine O-Palmitoyltransferase, EC 2.3.1.21
   5-tetradecenoyl-CoA + L-carnitine <=> CoA + tetradecenoylcarnitine(9)  (cytosol)
   Genes: Cpt1b or Cpt1a or Cpt1c

11. HMR_2623, EC 2.3.1.21
   CoA + pentadecanoylcarnitine <=> L-carnitine + pentadecanoyl-CoA  (cytosol)
   Genes: Cpt1b or Cpt1a or Cpt1c

12. HMR_2626, EC 2.3.1.21
   CoA + L-palmitoylcarnitine <=> L-carnitine + palmitoyl-CoA  (cytosol)
   Genes: Cpt1b or Cpt1a or Cpt1c
   Evidence: PMID 1735445, 1988962, 2355017, 6361812, 7892212, 14517221, 9691089, 11790793, 14711372, 11356169, 9344464

13. Carnitine O-Palmitoyltransferase, EC 2.3.1.21
   7-hexadecenoyl-CoA + L-carnitine <=> CoA + hexadecenoylcarnitine(9)  (cytosol)
   Genes: Cpt1b or Cpt1a or Cpt1c

14. HMR_2636, EC 2.3.1.21
   CoA + palmitoleoyl-carnitine <=> L-carnitine + palmitoleoyl-CoA  (cytosol)
   Genes: Cpt1b or Cpt1a or Cpt1c
   Evidence: PMID 1735445, 1988962, 2355017, 6361812, 7892212

15. HMR_2642, EC 2.3.1.21
   CoA + heptadecanoylcarnitine <=> heptadecanoyl-CoA + L-carnitine  (cytosol)
   Genes: Cpt1b or Cpt1a or Cpt1c

16. Carnitine O-Palmitoyltransferase, EC 2.3.1.21
   (10Z)-heptadecenoyl-CoA + L-carnitine <=> CoA + heptadecenoylcarnitine(7)  (cytosol)
   Genes: Cpt1b or Cpt1a or Cpt1c

17. Carnitine O-Palmitoyltransferase, EC 2.3.1.21
   9-heptadecenoyl-CoA + L-carnitine <=> CoA + heptadecenoylcarnitine(8)  (cytosol)
   Genes: Cpt1b or Cpt1a or Cpt1c

18. HMR_2654, EC 2.3.1.21
   CoA + stearoylcarnitine <=> L-carnitine + stearoyl-CoA  (cytosol)
   Genes: Cpt1b or Cpt1a or Cpt1c

19. Carnitine O-Palmitoyltransferase, EC 2.3.1.21
   (13Z)-octadecenoyl-CoA + L-carnitine <=> CoA + octadecenoylcarnitine(5)  (cytosol)
   Genes: Cpt1b or Cpt1a or Cpt1c

20. HMR_2660, EC 2.3.1.21
   CoA + octadecenoylcarnitine(7) <=> cis-vaccenoyl-CoA + L-carnitine  (cytosol)
   Genes: Cpt1b or Cpt1a or Cpt1c

21. HMR_2663, EC 2.3.1.21
   CoA + L-oleoylcarnitine <=> L-carnitine + oleoyl-CoA  (cytosol)
   Genes: Cpt1b or Cpt1a or Cpt1c
   Evidence: PMID 1735445, 1988962, 2355017, 6361812, 7892212

22. Carnitine O-Palmitoyltransferase, EC 2.3.1.21
   (9E)-octadecenoyl-CoA + L-carnitine <=> (9E)-octadecenoylcarnitine + CoA  (cytosol)
   Genes: Cpt1b or Cpt1a or Cpt1c

23. Carnitine O-Palmitoyltransferase, EC 2.3.1.21
   (7Z)-octadecenoyl-CoA + L-carnitine <=> CoA + octadecenoylcarnitine(11)  (cytosol)
   Genes: Cpt1b or Cpt1a or Cpt1c

24. HMR_2672, EC 2.3.1.21
   (6Z,9Z)-octadecadienoyl-CoA + L-carnitine <=> (6Z,9Z)-octadecadienoylcarnitine + CoA  (cytosol)
   Genes: Cpt1b or Cpt1a or Cpt1c

25. Carnitine O-Palmitoyltransferase, EC 2.3.1.21
   CoA + nonadecanoylcarnitine <=> L-carnitine + nonadecanoyl-CoA  (cytosol)
   Genes: Cpt1b or Cpt1a or Cpt1c

26. HMR_2678, EC 2.3.1.21
   CoA + eicosanoylcarnitine <=> eicosanoyl-CoA + L-carnitine  (cytosol)
   Genes: Cpt1b or Cpt1a or Cpt1c

27. Carnitine O-Palmitoyltransferase, EC 2.3.1.21
   (13Z)-eicosenoyl-CoA + L-carnitine <=> CoA + eicosenoylcarnitine(7)  (cytosol)
   Genes: Cpt1b or Cpt1a or Cpt1c

28. Carnitine O-Palmitoyltransferase, EC 2.3.1.21
   (11Z)-eicosenoyl-CoA + L-carnitine <=> CoA + eicosenoylcarnitine(9)  (cytosol)
   Genes: Cpt1b or Cpt1a or Cpt1c

29. Carnitine O-Palmitoyltransferase, EC 2.3.1.21
   9-eicosenoyl-CoA + L-carnitine <=> CoA + eicosenoylcarnitine(11)  (cytosol)
   Genes: Cpt1b or Cpt1a or Cpt1c

30. Carnitine O-Palmitoyltransferase, EC 2.3.1.21
   (8Z,11Z)-eicosadienoyl-CoA + L-carnitine <=> (8Z,11Z)-eicosadienoylcarnitine + CoA  (cytosol)
   Genes: Cpt1b or Cpt1a or Cpt1c

31. Carnitine O-Palmitoyltransferase, EC 2.3.1.21
   (5Z,8Z,11Z)-eicosatrienoyl-CoA + L-carnitine <=> (5Z,8Z,11Z)-eicosatrienoylcarnitine + CoA  (cytosol)
   Genes: Cpt1b or Cpt1a or Cpt1c

32. Carnitine O-Palmitoyltransferase, EC 2.3.1.21
   CoA + heneicosanoylcarnitine <=> heneicosanoyl-CoA + L-carnitine  (cytosol)
   Genes: Cpt1b or Cpt1a or Cpt1c

33. Carnitine O-Palmitoyltransferase, EC 2.3.1.21
   CoA + docosanoylcarnitine <=> docosanoyl-CoA + L-carnitine  (cytosol)
   Genes: Cpt1b or Cpt1a or Cpt1c

34. Carnitine O-Palmitoyltransferase, EC 2.3.1.21
   (13Z)-docosenoyl-CoA + L-carnitine <=> CoA + docosenoylcarnitine  (cytosol)
   Genes: Cpt1b or Cpt1a or Cpt1c

35. Carnitine O-Palmitoyltransferase, EC 2.3.1.21
   (11Z)-docosenoyl-CoA + L-carnitine <=> CoA + docosenoylcarnitine(11)  (cytosol)
   Genes: Cpt1b or Cpt1a or Cpt1c

36. Carnitine O-Palmitoyltransferase, EC 2.3.1.21
   CoA + octadecatrienoylcarnitine <=> L-carnitine + linolenoyl-CoA  (cytosol)
   Genes: Cpt1b or Cpt1a or Cpt1c

37. HMR_2714, EC 2.3.1.21
   (6Z,9Z,12Z,15Z)-octadecatetraenoyl-CoA + L-carnitine <=> (6Z,9Z,12Z,15Z)-octadecatetraenoylcarnitine + CoA  (cytosol)
   Genes: Cpt1b or Cpt1a or Cpt1c

38. HMR_2717, EC 2.3.1.21
   (8Z,11Z,14Z,17Z)-eicosatetraenoyl-CoA + L-carnitine <=> (8Z,11Z,14Z,17Z)-eicosatetraenoylcarnitine + CoA  (cytosol)
   Genes: Cpt1b or Cpt1a or Cpt1c

39. HMR_2720, EC 2.3.1.21
   (5Z,8Z,11Z,14Z,17Z)-eicosapentaenoyl-CoA + L-carnitine <=> (5Z,8Z,11Z,14Z,17Z)-eicosapentaenoylcarnitine + CoA  (cytosol)
   Genes: Cpt1b or Cpt1a or Cpt1c

40. HMR_2726, EC 2.3.1.21
   (7Z,10Z,13Z,16Z,19Z)-docosapentaenoyl-CoA + L-carnitine <=> (7Z,10Z,13Z,16Z,19Z)-docosapentaenoylcarnitine + CoA  (cytosol)
   Genes: Cpt1b or Cpt1a or Cpt1c

41. HMR_2730, EC 2.3.1.21
   (4Z,7Z,10Z,13Z,16Z,19Z)-docosahexaenoyl-CoA + L-carnitine <=> CoA + docosahexaenoylcarnitine  (cytosol)
   Genes: Cpt1b or Cpt1a or Cpt1c

42. Carnitine O-Palmitoyltransferase, EC 2.3.1.21
   (11Z,14Z,17Z)-eicosatrienoyl-CoA + L-carnitine <=> (11Z,14Z,17Z)-eicosatrienoylcarnitine + CoA  (cytosol)
   Genes: Cpt1b or Cpt1a or Cpt1c

43. Carnitine O-Palmitoyltransferase, EC 2.3.1.21
   13,16,19-docosatrienoyl-CoA + L-carnitine <=> 13,16,19-docosatrienoylcarnitine + CoA  (cytosol)
   Genes: Cpt1b or Cpt1a or Cpt1c

44. Carnitine O-Palmitoyltransferase, EC 2.3.1.21
   10,13,16,19-docosatetraenoyl-CoA + L-carnitine <=> 10,13,16,19-docosatetraenoylcarnitine + CoA  (cytosol)
   Genes: Cpt1b or Cpt1a or Cpt1c

45. HMR_2742, EC 2.3.1.21
   CoA + linoleic-carnitine <=> L-carnitine + linoleoyl-CoA  (cytosol)
   Genes: Cpt1b or Cpt1a or Cpt1c
   Evidence: PMID 1735445, 1988962, 2355017, 6361812, 7892212

46. HMR_2746, EC 2.3.1.21
   CoA + gamma-linolenoylcarnitine <=> gamma-linolenoyl-CoA + L-carnitine  (cytosol)
   Genes: Cpt1b or Cpt1a or Cpt1c

47. HMR_2752, EC 2.3.1.21
   CoA + eicosatrienoylcarnitine <=> dihomo-gamma-linolenoyl-CoA + L-carnitine  (cytosol)
   Genes: Cpt1b or Cpt1a or Cpt1c

48. HMR_2755, EC 2.3.1.21
   arachidonyl-carnitine + CoA <=> arachidonyl-CoA + L-carnitine  (cytosol)
   Genes: Cpt1b or Cpt1a or Cpt1c
   Evidence: PMID 1735445, 1988962, 2355017, 6361812, 7892212

49. HMR_2759, EC 2.3.1.21
   (7Z,10Z,13Z,16Z)-docosatetraenoyl-CoA + L-carnitine <=> CoA + ocosatetraenoylcarnitine  (cytosol)
   Genes: Cpt1b or Cpt1a or Cpt1c

50. HMR_2762, EC 2.3.1.21
   (4Z,7Z,10Z,13Z,16Z)-docosapentaenoyl-CoA + L-carnitine <=> (4Z,7Z,10Z,13Z,16Z)-docosapentaenoylcarnitine + CoA  (cytosol)
   Genes: Cpt1b or Cpt1a or Cpt1c

51. Carnitine O-Palmitoyltransferase, EC 2.3.1.21
   (11Z,14Z)-eicosadienoyl-CoA + L-carnitine <=> CoA + eicosadienoylcarnitine  (cytosol)
   Genes: Cpt1b or Cpt1a or Cpt1c

52. Carnitine O-Palmitoyltransferase, EC 2.3.1.21
   (13Z,16Z)-docosadienoyl-CoA + L-carnitine <=> (13Z,16Z)-docosadienoylcarnitine + CoA + H+  (cytosol)
   Genes: Cpt1b or Cpt1a or Cpt1c

53. Carnitine O-Palmitoyltransferase, EC 2.3.1.21
   10,13,16-docosatrienoyl-CoA + L-carnitine <=> 10,13,16-docosatrienoylcarnitine + CoA  (cytosol)
   Genes: Cpt1b or Cpt1a or Cpt1c

54. HMR_2877, EC 2.3.1.21
   12,15,18,21-tetracosatetraenoyl-CoA + L-carnitine <=> 12,15,18,21-tetracosatetraenoylcarnitine + CoA  (cytosol)
   Genes: Cpt1b or Cpt1a or Cpt1c

55. HMR_3032, EC 2.3.1.21
   CoA + L-octanoylcarnitine <=> L-carnitine + octanoyl-CoA  (cytosol)
   Genes: Cpt1b or Cpt1a or Cpt1c
   Evidence: PMID 1735445, 1988962, 2355017, 6361812, 7892212

56. HMR_3521
   4(R),8-dimethyl-nonanoyl-CoA + L-carnitine <=> 4,8-dimethylnonanoylcarnitine + CoA  (cytosol)

57. HMR_8419
   2(S),6-dimethyl-heptanoyl-CoA + L-carnitine <=> 2,6-dimethylheptanoyl-carnitine + CoA  (cytosol)

Genes: Cpt1b, Cpt1a, Cpt1c

Subsystem: Carnitine shuttle (cytosolic)